S-adenosyl-L-methionine biosynthesis in Candidatus Brevifilum fermentans

Class: Amino-acid biosynthesis. Proteins placed by automatic annotation (unreviewed entries).

Sub-pathway: S-adenosyl-L-methionine from L-methionine
Step 1 of 1: methionine adenosyltransferase (EC 2.5.1.6). Genes: metK (CFX1CAM_2185, A0A1Y6KB62)
  L-methionine + ATP + H2O = S-adenosyl-L-methionine + phosphate + diphosphate [RHEA:21080]
